Organism: Conexivisphaera calida NAS-02, genome GCF_013340765.1 (Nitrososphaerota); 2 of 46 orthologous groups of one pathway present.

- Cas4, CRISPR/Cas system-associated exonuclease Cas4, RecB family (COG1468): NAS2_RS07630 (WP_174449088.1, 390 aa)
- Csa3, CRISPR-associated protein Csa3, CARF domain (COG3415): NAS2_RS06820 (WP_174448953.1, 344 aa)
Not found in this genome: Cas3 (COG1203), Csm5 (COG1332), Cmr4 (COG1336), Csm3 (COG1337), Cas2 (COG1343), Cas10 (COG1353), Cmr1 (COG1367), Csm2 (COG1421), Csx1 (COG1517), Cas1 (COG1518), Csm4 (COG1567), Cas6 (COG1583), Cmr6 (COG1604), Cas5 (COG1688), Cmr3 (COG1769), Cas7 (COG1857), Cas3 (COG2254), Cmr5 (COG3337), Cas9 (COG3513), Cas7 (COG3649), Csm6 (COG4006), Cas4 (COG4343), Cas6a (COG5551), Cas10d (COG5930), Cas12a (COG5931), Cas3f (COG5932), Cas5f (COG5933), Cas6e (COG5934), Cas6f (COG5935), Cas7f (COG5936), Cas8a4 (COG5937), Cas8b1 (COG5938), Cas8b2 (COG5939), Cas8b3 (COG5940), Cas8c (COG5941), Cas8e (COG5942), Cas8f (COG5943), Cas8g1 (COG5944), Csb1gr7 (COG5945), Csb5gr5 (COG5946), Csc1gr5 (COG5947), Csc2gr7 (COG5948), Cse2gr11 (COG5949), Csx10gr5 (COG5950)

Pathway or system: CRISPR-Cas system.
